Heme O biosynthesis in Arminella tubonensis

Class: Porphyrin-containing compound metabolism. Proteins placed by automatic annotation (unreviewed entries).

Sub-pathway: heme O from protoheme
Step 1 of 1: heme o synthase (EC 2.5.1.141). Genes: ctaB (CPY51_26860, A0A2W4CEG2)
  heme b + (2E,6E)-farnesyl diphosphate + H2O = Fe(II)-heme o + diphosphate [RHEA:28070]
